GDP-mannose biosynthesis in Candidatus Alloclostridium intestinigallinarum
Subsystem of Alloclostridium_intestinigallinarum_corn_gapFilled_adapted (ParkinsonLab/Chicken_microbiome), a genome-scale metabolic model of Candidatus Alloclostridium intestinigallinarum. It holds 3 reactions and 2 genes.

- D-mannose-6-phosphate ⇌ D-fructose-6-phosphate in the cytosol. D-mannose-6-phosphate aldose-ketose-isomerase (EC 5.3.1.8), encoded by k141_451_2505_1594.
- D-mannose-6-phosphate ⇌ D-Mannose1-phosphate in the cytosol. D-Mannose 6-phosphate 1,6-phosphomutase (EC 5.4.2.8, 2.7.5.7), encoded by k141_70_1193_2899.
- D-mannose-6-phosphate ⇌ 6-O-phosphonato-beta-D-fructofuranose in the cytosol. D-mannose-6-phosphate aldose-ketose-isomerase (EC 5.3.1.8), encoded by k141_451_2505_1594.